Hexose metabolism in Vibrio ishigakensis

Class: Carbohydrate metabolism. Proteins placed by automatic annotation (unreviewed entries).

Member: aldose 1-epimerase (EC 5.1.3.3). Genes: JCM19231_2297 (A0A0B8NTH8)
  alpha-D-glucose = beta-D-glucose [RHEA:10264]
